Protein lipoylation via endogenous pathway in Maridesulfovibrio salexigens DSM 2638

Class: Protein modification. Proteins placed by automatic annotation (unreviewed entries).

Sub-pathway: protein N(6)-(lipoyl)lysine from octanoyl-[acyl-carrier-protein]
Step 2 of 2: lipoyl synthase (EC 2.8.1.8). Genes: lipA (Desal_2806, C6BZY7), lipA (Desal_3025, C6C0Y0)
  [[Fe-S] cluster scaffold protein carrying a second [4Fe-4S](2+) cluster] + N(6)-octanoyl-L-lysyl-[protein] + 2 oxidized [2Fe-2S]-[ferredoxin] + 2 S-adenosyl-L-methionine + 4 H(+) = [[Fe-S] cluster scaffold protein] + N(6)-[(R)-dihydrolipoyl]-L-lysyl-[protein] + 4 Fe(3+) + 2 hydrogen sulfide + 2 5'-deoxyadenosine + 2 L-methionine + 2 reduced [2Fe-2S]-[ferredoxin] [RHEA:16585]
